Organism: Amycolatopsis suaedae. Proteins placed by automatic annotation (unreviewed entries).

Other members. Genes: fahA (EWH70_26180, A0A4V2ELB4)

Pathway: L-phenylalanine degradation (amino-acid degradation) in Amycolatopsis suaedae.
